L-kynurenine degradation in Reichenbachiella faecimaris

Class: Amino-acid degradation. Proteins placed by automatic annotation (unreviewed entries).

Sub-pathway: L-alanine and anthranilate from L-kynurenine
Step 1 of 1: kynureninase (EC 3.7.1.3). Genes: kynU (SAMN04488029_3176, A0A1W2GKW6)
  L-kynurenine + H2O = anthranilate + L-alanine + H(+) [RHEA:16813]
  3-hydroxy-L-kynurenine + H2O = 3-hydroxyanthranilate + L-alanine + H(+) [RHEA:25143]
